# Protein translocation > endoplasmic reticulum

Organism: Marchantia polymorpha
Source: MapMan bin assignment (PLAZA 5.0)

Protein translocation > endoplasmic reticulum > co-translational insertion system (15):
Mapoly0026s0117 Mapoly0062s0007 Mapoly0092s0041 Mapoly0007s0078 Mapoly0080s0045 Mapoly0001s0238 Mapoly0007s0138 Mapoly0153s0017 Mapoly0004s0269 Mapoly0159s0021 Mapoly0042s0050 Mapoly0005s0007 Mapoly0090s0076 Mapoly0026s0118 Mapoly0077s0006

Protein translocation > endoplasmic reticulum > GET post-translational insertion system (4):
- Mapoly0007s0238
- Mapoly0019s0063
- Mapoly0021s0093
- Mapoly0102s0012

Identifier: 23.3
Parent bin: Protein translocation
Child terms with annotated genes: Protein translocation > endoplasmic reticulum > co-translational insertion system (15); Protein translocation > endoplasmic reticulum > GET post-translational insertion system (4)
